A KEGG organism pathway
Organism: Dichomitus squalens (Eukaryotes > Fungi > Basidiomycetes > Agaricomycetes)
Derived from the reference map by orthology, which does not show that the pathway is active here.

## Interactions and regulation (reference wiring, genes placed by orthology)
- Key: -> activation, -| inhibition, => induced expression, =| repressed expression, --- binding, -+- dissociation, ..> indirect effect, -/- lost interaction, ... state change.
- DICSQDRAFT_25861 [VAMP4] -> DICSQDRAFT_143338 [STX1B_2_3]/DICSQDRAFT_50013 [STX1B_2_3]
- DICSQDRAFT_25861 [VAMP4] -> the complex of DICSQDRAFT_51448 [STX16] + DICSQDRAFT_60548 [VTI1]/DICSQDRAFT_170233 [VTI1]/DICSQDRAFT_183269 [VTI1]
- DICSQDRAFT_155052 [YKT6] -> the complex of DICSQDRAFT_60548 [VTI1]/DICSQDRAFT_170233 [VTI1]/DICSQDRAFT_183269 [VTI1] + DICSQDRAFT_55183 [STX8]/DICSQDRAFT_164482 [VAM7]
- DICSQDRAFT_81699 [SFT1] -> the complex of DICSQDRAFT_155052 [YKT6] + DICSQDRAFT_131435 [GOSR1] + DICSQDRAFT_76116 [STX5]
- DICSQDRAFT_142080 [BET1] -> the complex of DICSQDRAFT_103226 [SEC22] + DICSQDRAFT_156912 [GOSR2] + DICSQDRAFT_76116 [STX5]
- DICSQDRAFT_103226 [SEC22] -> the complex of DICSQDRAFT_72631 [SEC20] + DICSQDRAFT_61289 [STX18]

## Genes
- DICSQDRAFT_143338: t-SNARE [K08486]
- DICSQDRAFT_50013: t-SNARE [K08486]
- DICSQDRAFT_51448: t-SNARE [K08489]
- DICSQDRAFT_76116: t-SNARE [K08490]
- DICSQDRAFT_61289: snare protein syntaxin 18/UFE1 [K08492]
- DICSQDRAFT_60548: vesicle transport v-snare protein vti1 [K08493]
- DICSQDRAFT_170233: vesicle transport v-snare protein vti1 [K08493]
- DICSQDRAFT_183269: vesicle transport v-snare protein vti1 [K08493]
- DICSQDRAFT_131435: V-snare-domain-containing protein [K08495]
- DICSQDRAFT_156912: V-snare-domain-containing protein [K08496]
- DICSQDRAFT_72631: Sec20-domain-containing protein [K08497]
- DICSQDRAFT_55183: hypothetical protein [K08501]
- DICSQDRAFT_164482: Phox-like protein [K08502]
- DICSQDRAFT_142080: hypothetical protein [K08504]
- DICSQDRAFT_81699: hypothetical protein [K08505]
- DICSQDRAFT_25861: synaptobrevin [K08513]
- DICSQDRAFT_101584: vesicle-associated membrane protein [K08515]
- DICSQDRAFT_155052: snare protein YKT6 [K08516]
- DICSQDRAFT_103226: protein transport protein Sec22 [K08517]

This pathway is SNARE interactions in vesicular transport - Dichomitus squalens.
KEGG pathway dsq04130
Class: Genetic Information Processing > Folding, sorting and degradation
